Organism: Methylobacterium currus. Proteins placed by automatic annotation (unreviewed entries).

Sub-pathway: N(2)-acetyl-L-ornithine from L-glutamate
Step 1 of 4: amino-acid N-acetyltransferase (EC 2.3.1.1); glutamate N-acetyltransferase (EC 2.3.1.35). Genes: argJ (DA075_14340, A0A2R4WK81)
  L-glutamate + acetyl-CoA = N-acetyl-L-glutamate + CoA + H(+) [RHEA:24292]
  N(2)-acetyl-L-ornithine + L-glutamate = N-acetyl-L-glutamate + L-ornithine [RHEA:15349]
Step 2 of 4: acetylglutamate kinase (EC 2.7.2.8). Genes: argB (DA075_08920, A0A2R4WHK3)
  N-acetyl-L-glutamate + ATP = N-acetyl-L-glutamyl 5-phosphate + ADP [RHEA:14629]
Step 3 of 4: N-acetyl-gamma-glutamyl-phosphate reductase (EC 1.2.1.38). Genes: argC (DA075_14500, A0A2R4WKC8), argC (DA075_32065, A0A2R4WVF5)
  N-acetyl-L-glutamate 5-semialdehyde + phosphate + NADP(+) = N-acetyl-L-glutamyl 5-phosphate + NADPH + H(+) [RHEA:21588]
Step 4 of 4: acetylornithine transaminase (EC 2.6.1.11). Genes: argD (DA075_05115, A0A2R4WFT8)
  N(2)-acetyl-L-ornithine + 2-oxoglutarate = N-acetyl-L-glutamate 5-semialdehyde + L-glutamate [RHEA:18049]

Sub-pathway: carbamoyl phosphate from bicarbonate
Step 1 of 1: carbamoyl-phosphate synthase (glutamine-hydrolyzing) (EC 6.3.5.5). Genes: carA (DA075_29995, A0A2R4WSP9)
  hydrogencarbonate + L-glutamine + 2 ATP + H2O = carbamoyl phosphate + L-glutamate + 2 ADP + phosphate + 2 H(+) [RHEA:18633]
  L-glutamine + H2O = L-glutamate + NH4(+) [RHEA:15889]
Step 1 of 1: carbamoyl-phosphate synthase (glutamine-hydrolyzing) (EC 6.3.5.5); carbamoyl-phosphate synthase (ammonia) (EC 6.3.4.16). Genes: carB (DA075_23885, A0A2R4WPU3)
  hydrogencarbonate + L-glutamine + 2 ATP + H2O = carbamoyl phosphate + L-glutamate + 2 ADP + phosphate + 2 H(+) [RHEA:18633]
  hydrogencarbonate + NH4(+) + 2 ATP = carbamoyl phosphate + 2 ADP + phosphate + 2 H(+) [RHEA:18029]

Sub-pathway: L-arginine from L-ornithine and carbamoyl phosphate
Step 2 of 3: argininosuccinate synthase (EC 6.3.4.5). Genes: argG (DA075_24645, A0A2R4WQ69)
  L-citrulline + L-aspartate + ATP = 2-(N(omega)-L-arginino)succinate + AMP + diphosphate + H(+) [RHEA:10932]
Step 3 of 3: argininosuccinate lyase (EC 4.3.2.1). Genes: argH (DA075_16515, A0A2R4WLE3)
  2-(N(omega)-L-arginino)succinate = fumarate + L-arginine [RHEA:24020]

Pathway: L-arginine biosynthesis (amino-acid biosynthesis) in Methylobacterium currus.
